Organism: Quercus lobata
Source: MapMan bin assignment (PLAZA 5.0)

VRN/FIS/EMF core subcomplexes (9):
QL12p009231, LOC115958062, QL06p040854, QL12p019781, QL08p013465, QL09p027767, QL08p013461, QL08p013781, MSI1

Associated protein factors (12):
LOC115959835, LOC115960517, LOC115974756, LOC115977436, LOC115992192, QL06p022355, QL09p017949, QL10p027008, QL12p020641, QL93p1864_0008, TRB2, VRN5

MapMan bin: Chromatin organisation > post-translational histone modification > histone lysine methylation > class-I histone methyltransferase activities > PRC2 histone methylation complex
Identifier: 12.3.3.2.1
Parent bin: Chromatin organisation > post-translational histone modification > histone lysine methylation > class-I histone methyltransferase activities
Child terms with annotated genes: Chromatin organisation > post-translational histone modification > histone lysine methylation > class-I histone methyltransferase activities > PRC2 histone methylation complex > VRN/FIS/EMF core subcomplexes (9); Chromatin organisation > post-translational histone modification > histone lysine methylation > class-I histone methyltransferase activities > PRC2 histone methylation complex > associated protein factors (12)
